One subsystem of EMBL GEMs Thermorudis peleae KI4, a genome-scale metabolic model of Thermorudis peleae KI4: 4 reactions and 2 genes.
The model file names no subsystems; reactions are grouped by the subsystem or pathway that their identifiers have in BiGG, VMH, KEGG or MetaCyc, so a group may be only a fragment of its pathway.

reaction | equation | compartment | EC | gene rule | PMID
Nicotinate-mononucleotide adenylyltransferase | ATP + Deamino-NAD+ + L-Glutamine + H2O => AMP + L-Glutamate + H+ + NAD+ + Diphosphate | cytosol | 6.3.5.1 | WP_038040443.1 | -
Nicotinamide ribonucleotide phosphohydrolase | H2O + NMN => Phosphate + N Ribosylnicotinamide C11H15N2O5 | cytosol | 3.1.3.5 | WP_038038513.1 | -
Nucleotide phosphatase | H+ + Nicotinate + Alpha-D-Ribose 1-phosphate => Phosphate + Nicotinate D-ribonucleoside | cytosol | 2.4.2.1 | - | -
Nicotinate D-ribonucleotide synthase (ATP) | ATP + Nicotinate D-ribonucleoside => ADP + H+ + Nicotinate D-ribonucleotide | cytosol | 2.7.1.173 | WP_038038513.1 | -

Subsystem: NAD Metabolism